Organism: Caproiciproducens NJN-50, genome GCF_004103755.1 (Clostridia); 10 of 11 orthologous groups of one pathway present.

- MurA, UDP-N-acetylglucosamine enolpyruvyl transferase (COG0766; EC 2.5.1.7): EQM14_RS07805 (WP_128742418.1, 427 aa), EQM14_RS10400 (WP_128742904.1, 417 aa)
  phosphoenolpyruvate + UDP-N-acetyl-alpha-D-glucosamine = UDP-N-acetyl-3-O-(1-carboxyvinyl)-alpha-D-glucosamine + phosphate
- MurB, UDP-N-acetylmuramate dehydrogenase (COG0812; 1.3.1.98): EQM14_RS05550 (WP_128742022.1, 302 aa)
  UDP-N-acetyl-alpha-D-muramate + NADP(+) = UDP-N-acetyl-3-O-(1-carboxyvinyl)-alpha-D-glucosamine + NADPH + H(+)
- MurC, UDP-N-acetylmuramate-alanine ligase (COG0773; EC 6.3.2.8): EQM14_RS08060 (WP_128742464.1, 461 aa)
  UDP-N-acetyl-alpha-D-muramate + L-alanine + ATP = UDP-N-acetyl-alpha-D-muramoyl-L-alanine + ADP + phosphate + H(+)
- MurD, UDP-N-acetylmuramoylalanine-D-glutamate ligase (COG0771; EC 6.3.2.9): EQM14_RS01380 (WP_128741273.1, 462 aa)
  UDP-N-acetyl-alpha-D-muramoyl-L-alanine + D-glutamate + ATP = UDP-N-acetyl-alpha-D-muramoyl-L-alanyl-D-glutamate + ADP + phosphate + H(+)
- MurE, UDP-N-acetylmuramyl tripeptide synthase (COG0769; EC 6.3.2.13): EQM14_RS06385 (WP_243112674.1, 881 aa), EQM14_RS06910 (WP_128742263.1, 485 aa)
  UDP-N-acetyl-alpha-D-muramoyl-L-alanyl-D-glutamate + meso-2,6-diaminopimelate + ATP = UDP-N-acetyl-alpha-D-muramoyl-L-alanyl-gamma-D-glutamyl-meso-2,6-diaminopimelate + ADP + phosphate + H(+)
- MurF, UDP-N-acetylmuramyl pentapeptide synthase (COG0770; EC 6.3.2.10): EQM14_RS06915 (WP_128742264.1, 455 aa)
  UDP-N-acetyl-alpha-D-muramoyl-L-alanyl-gamma-D-glutamyl-L-lysine + D-alanyl-D-alanine + ATP = UDP-N-acetyl-alpha-D-muramoyl-L-alanyl-gamma-D-glutamyl-L-lysyl-D-alanyl-D-alanine + ADP + phosphate + H(+)
- Rfe, UDP-N-acetylmuramyl pentapeptide phosphotransferase/UDP-N-acetylglucosamine-1-phosphate transferase (COG0472; EC 2.7.8.13): EQM14_RS10415 (WP_128742908.1, 335 aa)
  UDP-N-acetyl-alpha-D-muramoyl-L-alanyl-gamma-D-glutamyl-L-lysyl-D-alanyl-D-alanine + di-trans,octa-cis-undecaprenyl phosphate = Mur2Ac(oyl-L-Ala-gamma-D-Glu-L-Lys-D-Ala-D-Ala)-di-trans,octa-cis-undecaprenyl diphosphate + UMP
- MurG, UDP-N-acetylglucosamine:LPS N-acetylglucosamine transferase (COG0707; EC 2.4.1.227): EQM14_RS00285 (WP_128741077.1, 374 aa), EQM14_RS10405 (WP_128742906.1, 376 aa)
  Mur2Ac(oyl-L-Ala-gamma-D-Glu-L-Lys-D-Ala-D-Ala)-di-trans,octa-cis-undecaprenyl diphosphate + UDP-N-acetyl-alpha-D-glucosamine = beta-D-GlcNAc-(1->4)-Mur2Ac(oyl-L-Ala-gamma-D-Glu-L-Lys-D-Ala-D-Ala)-di-trans,octa-cis-undecaprenyl diphosphate + UDP + H(+)
- DdlA, D-alanine-D-alanine ligase (COG1181; EC 6.3.2.4): EQM14_RS05145 (WP_128741947.1, 355 aa), EQM14_RS05770 (WP_243112649.1, 318 aa), EQM14_RS06385 (WP_243112674.1, 881 aa)
  2 D-alanine + ATP = D-alanyl-D-alanine + ADP + phosphate + H(+)
- Alr, Alanine racemase (COG0787; EC 5.1.1.1): EQM14_RS03005 (WP_128741555.1, 396 aa)
  L-alanine = D-alanine
Not found in this genome: MurI (COG0796)

Pathway or system: Mureine biosynthesis.
